Fructose and mannose metabolism in Photorhabdus asymbiotica subsp. asymbiotica (strain ATCC 43949 / 3105-77)
Subsystem of Path2Models BMID000000140447, a genome-scale metabolic model of Photorhabdus asymbiotica subsp. asymbiotica (strain ATCC 43949 / 3105-77). It holds 17 reactions and 27 genes.
The model assigns no subsystems; reactions are grouped by the KEGG pathway of their KEGG reaction, so a group may be only a fragment of its pathway. Arrows are two-way because the pipeline did not curate directions.

- D-fructofuranose 1,6-bisphosphate(4-) <=> D-glyceraldehyde 3-phosphate + glycerone phosphate in the intracellular. D-fructose-1,6-bisphosphate D-glyceraldehyde-3-phosphate-lyase (glycerone-phosphate-forming) (EC 4.1.2.13), encoded by PAU_00879 or PAU_01758 or MetaCyc_GJQ0_1532_MONOMER or MetaCyc_GJQ0_1826_MONOMER or MetaCyc_GJQ0_2088_MONOMER or MetaCyc_GJQ0_917_MONOMER. KEGG R01068, R01070.
- glycerone phosphate <=> D-glyceraldehyde 3-phosphate in the intracellular. D-glyceraldehyde-3-phosphate aldose-ketose-isomerase (EC 5.3.1.1), encoded by PAU_04262 or MetaCyc_GJQ0_4418_MONOMER. KEGG R01015.
- D-glyceraldehyde + glycerone phosphate <=> D-fructofuranose 1-phosphate(2-) in the intracellular. D-Fructose 1-phosphate D-glyceraldehyde-3-phosphate-lyase (EC 4.1.2.13), encoded by PAU_00879 or PAU_01758 or MetaCyc_GJQ0_1826_MONOMER or MetaCyc_GJQ0_917_MONOMER. KEGG R02568.
- H(+) + D-fructofuranose 1,6-bisphosphate(4-) + ADP <=> ATP + D-fructofuranose 1-phosphate(2-) in the intracellular. ATP:D-fructose-1-phosphate 6-phosphotransferase (EC 2.7.1.56), encoded by PAU_01678 or MetaCyc_GJQ0_1744_MONOMER. KEGG R02071.
- (S)-lactaldehyde + glycerone phosphate <=> L-fuculose 1-phosphate(2-) in the intracellular. L-Fuculose-1-phosphate lactaldehyde-lyase (EC 4.1.2.17), encoded by PAU_00704 or MetaCyc_GJQ0_735_MONOMER. KEGG R02262.
- H(+) + L-fuculose 1-phosphate(2-) + ADP <=> L-fuculose + ATP in the intracellular. ATP:L-fuculose 1-phosphotransferase (EC 2.7.1.51), encoded by PAU_00701 or MetaCyc_GJQ0_732_MONOMER. KEGG R03241.
- L-fuculose <=> L-fucose in the intracellular. L-fucose aldose-ketose-isomerase (EC 5.3.1.25, 5.3.1.3), encoded by PAU_00702 or MetaCyc_GJQ0_733_MONOMER. KEGG R03163.
- H(+) + D-fructofuranose 1,6-bisphosphate(4-) + ADP <=> ATP + beta-D-fructofuranose 6-phosphate(2-) in the intracellular. ATP:D-fructose-6-phosphate 1-phosphotransferase (EC 2.7.1.11), encoded by PAU_04264 or PAU_04051 or MetaCyc_GJQ0_4420_MONOMER. KEGG R00756, R04779.
- H2O + D-fructofuranose 1,6-bisphosphate(4-) <=> beta-D-fructofuranose 6-phosphate(2-) + phosphate in the intracellular. D-Fructose-1,6-bisphosphate 1-phosphohydrolase (EC 3.1.3.11), encoded by PAU_04051 or PAU_04264 or MetaCyc_GJQ0_4183_MONOMER. KEGG R00762, R04780.
- H(+) + ADP + beta-D-fructofuranose 6-phosphate(2-) <=> beta-D-fructofuranose + ATP in the intracellular. ATP:D-fructose 6-phosphotransferase (EC 2.7.1.1, 2.7.1.4), encoded by PAU_01258. KEGG R00760, R00867.
- beta-D-fructofuranose 6-phosphate(2-) <=> D-mannopyranose 6-phosphate(2-) in the intracellular. D-mannose-6-phosphate aldose-ketose-isomerase (EC 5.3.1.8), encoded by PAU_02157 or MetaCyc_GJQ0_2230_MONOMER. KEGG R00772, R01819.
- 2 H(+) + D-mannopyranose 6-phosphate(2-) + Protein histidine <=> D-mannopyranose + Protein N(pi)-phospho-L-histidine in the intracellular. Protein-N(pai)-phosphohistidine:sugar N(pai)-phosphotransferase (EC 2.7.1.69), encoded by PAU_01835 or PAU_01836 or PAU_01837. KEGG R02630.
- H(+) + D-mannopyranose 6-phosphate(2-) + ADP <=> D-mannopyranose + ATP in the intracellular. ATP:D-mannose 6-phosphotransferase (EC 2.7.1.1, 2.7.1.7), encoded by PAU_01835 or PAU_01836 or PAU_01837. KEGG R01326.
- alpha-D-mannose 1-phosphate(2-) <=> D-mannopyranose 6-phosphate(2-) in the intracellular. D-mannose 6-phosphate 1,6-phosphomutase (EC 5.4.2.8), encoded by MetaCyc_GJQ0_4164_MONOMER. KEGG R01818.
- H(+) + D-fructofuranose 1,6-bisphosphate(4-) + phosphate <=> diphosphate(3-) + beta-D-fructofuranose 6-phosphate(2-) in the intracellular. diphosphate:D-fructose-6-phosphate 1-phosphotransferase (EC 2.7.1.90), encoded by PAU_04051 or PAU_04264. KEGG R00764, R02073.
- H(+) + GTP + alpha-D-mannose 1-phosphate(2-) <=> diphosphate(3-) + GDP-alpha-D-mannose in the intracellular. GTP:alpha-D-mannose-1-phosphate guanylyltransferase (EC 2.7.7.13), no gene assigned. KEGG R00885.
- L-rhamnofuranose <=> L-rhamnopyranose in the intracellular. R02438, no gene assigned. KEGG R02438.

Genes: PAU_00879, PAU_01758, MetaCyc_GJQ0_1532_MONOMER, MetaCyc_GJQ0_1826_MONOMER, MetaCyc_GJQ0_2088_MONOMER, MetaCyc_GJQ0_917_MONOMER, PAU_04262, MetaCyc_GJQ0_4418_MONOMER, PAU_04264, PAU_04051, MetaCyc_GJQ0_4420_MONOMER, MetaCyc_GJQ0_4183_MONOMER, PAU_01835, PAU_01836, PAU_01837, PAU_01258, PAU_02157, MetaCyc_GJQ0_2230_MONOMER, PAU_01678, MetaCyc_GJQ0_1744_MONOMER, PAU_00701, MetaCyc_GJQ0_732_MONOMER, PAU_00704, MetaCyc_GJQ0_735_MONOMER, PAU_00702, MetaCyc_GJQ0_733_MONOMER, MetaCyc_GJQ0_4164_MONOMER